Glyoxylate and dicarboxylate metabolism - Defluviicoccus vanus
KEGG pathway dvn00630
Organism: Defluviicoccus vanus (Prokaryotes > Bacteria > Alphaproteobacteria > Defluviicoccus)
Genes are placed on KEGG's reference pathway by orthology. The organism may not use every step.
Class: Metabolism > Carbohydrate metabolism

Propanoyl-CoA metabolism, propanoyl-CoA => succinyl-CoA (module M00741, complete in this genome)
1. Propanoyl-CoA => (S)-Methylmalonyl-CoA. ATP + Propanoyl-CoA + HCO3- <=> ADP + Orthophosphate + (S)-Methylmalonyl-CoA (R01859, EC 6.4.1.3). Catalysed by propionyl-CoA carboxylase alpha subunit: HQ394_01410; propionyl-CoA carboxylase beta subunit: HQ394_01405.
2. (S)-Methylmalonyl-CoA => (R)-Methylmalonyl-CoA. (R)-Methylmalonyl-CoA <=> (S)-Methylmalonyl-CoA (R02765, EC 5.1.99.1). Catalysed by methylmalonyl-CoA/ethylmalonyl-CoA epimerase: mce (HQ394_16745).
3. (R)-Methylmalonyl-CoA <=> Succinyl-CoA (R00833, EC 5.4.99.2). Catalysed by methylmalonyl-CoA mutase: scpA (HQ394_10410), HQ394_10415.

Ethylmalonyl pathway (module M00373, partly present)
1. Acetyl-CoA => Acetoacetyl-CoA. 2 Acetyl-CoA <=> CoA + Acetoacetyl-CoA (R00238, EC 2.3.1.9). Catalysed by acetyl-CoA C-acetyltransferase: HQ394_11800.
2. Acetoacetyl-CoA => (R)-3-Hydroxybutanoyl-CoA. (R)-3-Hydroxybutanoyl-CoA + NADP+ <=> Acetoacetyl-CoA + NADPH + H+ (R01977, EC 1.1.1.36). Catalysed by acetoacetyl-CoA reductase: HQ394_06700.
3. (R)-3-Hydroxybutanoyl-CoA => Crotonoyl-CoA. (R)-3-Hydroxybutanoyl-CoA <=> Crotonoyl-CoA + H2O (R03027, EC 4.2.1.55). Catalysed by 3-hydroxybutyryl-CoA dehydratase: HQ394_10765.
4. Crotonoyl-CoA => (2S)-Ethylmalonyl-CoA. (2S)-Ethylmalonyl-CoA + NADP+ <=> Crotonoyl-CoA + CO2 + NADPH + H+ (R09291, EC 1.3.1.85). Catalysed by crotonyl-CoA carboxylase/reductase: ccrA (HQ394_15000).
5. (2S)-Ethylmalonyl-CoA <=> (2R)-Ethylmalonyl-CoA (R09979, EC 5.1.99.1). Catalysed by methylmalonyl-CoA/ethylmalonyl-CoA epimerase: mce.
6. (2R)-Ethylmalonyl-CoA <=> (2S)-Methylsuccinyl-CoA (R09292, EC 5.4.99.63). Catalysed by ethylmalonyl-CoA mutase: HQ394_14995.
7. (2S)-Methylsuccinyl-CoA => 2-Methylfumaryl-CoA. (2S)-Methylsuccinyl-CoA + Electron-transferring flavoprotein <=> 2-Methylfumaryl-CoA + Reduced electron-transferring flavoprotein (R09293, EC 1.3.8.12). Catalysed by (2S)-methylsuccinyl-CoA dehydrogenase: HQ394_15005.
8. 2-Methylfumaryl-CoA => L-erythro-3-Methylmalyl-CoA. L-erythro-3-Methylmalyl-CoA <=> 2-Methylfumaryl-CoA + H2O (R05076, EC 4.2.1.148). Catalysed by 2-methylfumaryl-CoA hydratase: HQ394_01630.
9. L-erythro-3-Methylmalyl-CoA => Propanoyl-CoA + Glyoxylate. Propanoyl-CoA + Glyoxylate <=> L-erythro-3-Methylmalyl-CoA (R00934, EC 4.1.3.24). Catalysed by malyl-CoA/(S)-citramalyl-CoA lyase: HQ394_01635.
10. Glyoxylate <=> L-Malyl-CoA. L-Malyl-CoA <=> Acetyl-CoA + Glyoxylate (R00473, EC 4.1.3.24). Catalysed by malyl-CoA/(S)-citramalyl-CoA lyase: HQ394_01635.
11. L-Malyl-CoA => (S)-Malate. Reaction R10612. No gene is listed for this step.
12. From the product of step 9: Propanoyl-CoA => (S)-Methylmalonyl-CoA. Reaction R01859 (HQ394_01410, HQ394_01405), as in step 1 of module M00741.
13. (S)-Methylmalonyl-CoA => (R)-Methylmalonyl-CoA. Reaction R02765 (mce), as in step 2 of module M00741.
14. (R)-Methylmalonyl-CoA => Succinyl-CoA. Reaction R00833 (scpA, HQ394_10415), as in step 3 of module M00741.

Glyoxylate cycle (module M00012, partly present)
1. Acetyl-CoA + Oxaloacetate <=> Citrate. Citrate + CoA <=> Acetyl-CoA + H2O + Oxaloacetate (R00351, EC 2.3.3.1). Catalysed by citrate synthase: gltA (HQ394_18745).
2. Citrate <=> cis-Aconitate. Citrate <=> cis-Aconitate + H2O (R01325, EC 4.2.1.3). Catalysed by aconitate hydratase A / 2-methylisocitrate dehydratase: acnA (HQ394_05750).
3. cis-Aconitate <=> Isocitrate. Isocitrate <=> cis-Aconitate + H2O (R01900, EC 4.2.1.3). Catalysed by aconitate hydratase A / 2-methylisocitrate dehydratase: acnA.
4. Isocitrate => Glyoxylate. Reaction R00479. No gene is listed for this step.
5. Acetyl-CoA + Glyoxylate => (S)-Malate. (S)-Malate + CoA <=> Acetyl-CoA + H2O + Glyoxylate (R00472, EC 2.3.3.9). Catalysed by malate synthase: aceB (HQ394_15730). Alternatively: Reaction R00473 (HQ394_01635), as in step 10 of module M00373. Then: L-Malyl-CoA + H2O <=> (S)-Malate + CoA (R10612). No gene is listed for this reaction.
6. (S)-Malate <=> Oxaloacetate. Reaction R00342. No gene is listed for this step.

Further reactions
* 2-Phosphoglycolate => Glycolate. 2-Phosphoglycolate + H2O <=> Glycolate + Orthophosphate (R01334, EC 3.1.3.18). Catalysed by phosphoglycolate phosphatase: HQ394_00440, HQ394_03530, HQ394_15780.
* Hydrogen peroxide => Oxygen. 2 Hydrogen peroxide <=> Oxygen + 2 H2O (R00009, EC 1.11.1.6). Catalysed by catalase: HQ394_00930, HQ394_17760.
* Glycine => L-Serine. 5,10-Methylenetetrahydrofolate + Glycine + H2O <=> Tetrahydrofolate + L-Serine (R00945, EC 2.1.2.1). Catalysed by glycine hydroxymethyltransferase: HQ394_00315.
* Hydroxypyruvate => D-Glycerate. D-Glycerate + NAD+ <=> Hydroxypyruvate + NADH + H+ (R01388, EC 1.1.1.26, 1.1.1.29). Catalysed by glyoxylate reductase: HQ394_09225; glycerate dehydrogenase: HQ394_17600.
* Glycine => Ammonia. Glycine + Tetrahydrofolate + NAD+ <=> 5,10-Methylenetetrahydrofolate + Ammonia + CO2 + NADH + H+ (R01221, EC 1.4.1.27). Catalysed by glycine cleavage system P protein (glycine dehydrogenase) subunit 1: gcvPA (HQ394_11590); glycine cleavage system P protein (glycine dehydrogenase) subunit 2: gcvPB (HQ394_11595); dihydrolipoyl dehydrogenase: lpdA (HQ394_17390); glycine cleavage system T protein (aminomethyltransferase): gcvT (HQ394_11580); glycine cleavage system H protein: gcvH (HQ394_11585).
* Glycolate <=> Glyoxylate. Glycolate + NAD+ <=> Glyoxylate + NADH + H+ (R00717, EC 1.1.1.26, 1.1.1.29). Catalysed by glyoxylate reductase: HQ394_09225; glycerate dehydrogenase: HQ394_17600.
* L-Glutamate => L-Glutamine. ATP + L-Glutamate + Ammonia <=> ADP + Orthophosphate + L-Glutamine (R00253, EC 6.3.1.2). Catalysed by glutamine synthetase: glnA (HQ394_18860).
* L-Glutamine + 2-Oxoglutarate => L-Glutamate. 2 L-Glutamate + 2 Oxidized ferredoxin <=> L-Glutamine + 2-Oxoglutarate + 2 Reduced ferredoxin + 2 H+ (R00021, EC 1.4.7.1). Catalysed by glutamate synthase (ferredoxin): gltB (HQ394_02975).
* D-Glycerate => 2-Phospho-D-glycerate. D-Glycerate + ATP <=> 2-Phospho-D-glycerate + ADP (R08572, EC 2.7.1.165). Catalysed by glycerate 2-kinase: HQ394_09490.
* Acetate => Acetyl-CoA. ATP + Acetate + CoA <=> AMP + Diphosphate + Acetyl-CoA (R00235, EC 6.2.1.1). Catalysed by acetyl-CoA synthetase: acs (HQ394_02460), HQ394_05430, HQ394_12050, acsA (HQ394_14405).
* N-Formylderivatives => Formate. 10-Formyltetrahydrofolate + H2O <=> Formate + Tetrahydrofolate (R00944, EC 3.5.1.10). Catalysed by formyltetrahydrofolate deformylase: purU (HQ394_02840).

Modules complete in this genome
* Propanoyl-CoA metabolism, propanoyl-CoA => succinyl-CoA (M00741)
* Glycine cleavage system (M00621)
